MapMan bin: DNA damage response > homologous recombination repair (HR) > repair factor (MDC1)
Species: Oryza sativa Japonica Group
Database: MapMan bin assignment (MapMan store resource 541)
Identifier: 14.3.3
Parent bin: DNA damage response > homologous recombination repair (HR)

Genes assigned to this bin (2):
- LOC107276126 (uncharacterized LOC107276126)
- LOC4326509 (uncharacterized LOC4326509)
